Pathway: beta-Alanine metabolism - Leishmania donovani
KEGG pathway ldo00410
Organism: Leishmania donovani (Eukaryotes > Protists > Euglenozoa > Kinetoplasts)
Derived from the reference map by orthology, which does not show that the pathway is active here.
Class: Metabolism > Metabolism of other amino acids

## Reactions
  Propenoyl-CoA <=> 3-Hydroxypropionyl-CoA. 3-Hydroxypropionyl-CoA <=> Propenoyl-CoA + H2O (R03045, EC 4.2.1.17). Catalysed by enoyl-CoA hydratase: LDBPK_292420.
  3-Hydroxypropionyl-CoA <=> 3-Hydroxypropanoate. 3-Hydroxypropanoate + CoA <=> 3-Hydroxypropionyl-CoA + H2O (R03158, EC 3.1.2.4). Catalysed by 3-hydroxyisobutyryl-CoA hydrolase: LDBPK_323830, LDBPK_323820.
  Malonyl-CoA => Acetyl-CoA. Malonyl-CoA <=> Acetyl-CoA + CO2 (R00233, EC 4.1.1.9). Catalysed by malonyl-CoA decarboxylase: LDBPK_070820.
  3-Aminopropanal => beta-Alanine. 3-Aminopropanal + NAD+ + H2O <=> beta-Alanine + NADH + H+ (R00904, EC 1.2.1.3). Catalysed by aldehyde dehydrogenase (NAD+): LDBPK_251160.
  4-Aminobutyraldehyde => 4-Aminobutanoate. 4-Aminobutyraldehyde + NAD+ + H2O <=> 4-Aminobutanoate + NADH + H+ (R02549, EC 1.2.1.3). Catalysed by aldehyde dehydrogenase (NAD+): LDBPK_251160.
